A KEGG organism pathway
Organism: Brevibacillus aydinogluensis (Prokaryotes > Bacteria > Bacilli > Brevibacillus)
Projected from a reference pathway through KEGG orthologs, so not all of it need apply to this organism.
Only part of this genome's gene assignments is listed here.

## Reaction sequence 1
(1) Uracil <=> 5,6-Dihydrouracil. 5,6-Dihydrouracil + NAD+ <=> Uracil + NADH + H+ (R00977, EC 1.3.1.1). Catalysed by dihydropyrimidine dehydrogenase (NAD+) subunit PreT: BSPP4475_09790; dihydropyrimidine dehydrogenase (NAD+) subunit PreA: preA (BSPP4475_09795).
(2) 5,6-Dihydrouracil <=> 3-Ureidopropionate. 5,6-Dihydrouracil + H2O <=> 3-Ureidopropionate (R02269, EC 3.5.2.2). Catalysed by dihydropyrimidinase: hydA (BSPP4475_09800).
(3) 3-Ureidopropionate <=> beta-Alanine. 3-Ureidopropionate + H2O <=> beta-Alanine + CO2 + Ammonia (R00905, EC 3.5.1.6). Catalysed by beta-ureidopropionase: BSPP4475_09805.
(4) New starting compound: Thymine => (R)-5,6-Dihydrothymine. (R)-5,6-Dihydrothymine + NAD+ <=> Thymine + NADH + H+ (R11026, EC 1.3.1.1). Catalysed by dihydropyrimidine dehydrogenase (NAD+) subunit PreT: BSPP4475_09790; dihydropyrimidine dehydrogenase (NAD+) subunit PreA: preA.
(5) (R)-5,6-Dihydrothymine => (R)-3-Ureidoisobutyrate. (R)-5,6-Dihydrothymine + H2O <=> (R)-3-Ureidoisobutyrate (R03055, EC 3.5.2.2). Catalysed by dihydropyrimidinase: hydA.
(6) (R)-3-Ureidoisobutyrate => (R)-3-Amino-2-methylpropanoate. (R)-3-Ureidoisobutyrate + H2O <=> (R)-3-Amino-2-methylpropanoate + CO2 + Ammonia (R04666, EC 3.5.1.6). Catalysed by beta-ureidopropionase: BSPP4475_09805.

## Further reactions
Propanoyl-CoA <=> Propenoyl-CoA. Electron-transferring flavoprotein + Propanoyl-CoA <=> Reduced electron-transferring flavoprotein + Propenoyl-CoA (R04432, EC 1.3.8.1). Catalysed by butyryl-CoA dehydrogenase: BSPP4475_00930.
3-Oxopropanoate => Acetyl-CoA. 3-Oxopropanoate + CoA + NAD+ <=> Acetyl-CoA + CO2 + NADH + H+ (R00705, EC 1.2.1.18, 1.2.1.27). Catalysed by malonate-semialdehyde dehydrogenase (acetylating) / methylmalonate-semialdehyde dehydrogenase: mmsA (BSPP4475_09760).
3-Oxopropanoate => Acetyl-CoA. 3-Oxopropanoate + CoA + NADP+ <=> Acetyl-CoA + CO2 + NADPH + H+ (R00706, EC 1.2.1.18). Catalysed by malonate-semialdehyde dehydrogenase (acetylating) / methylmalonate-semialdehyde dehydrogenase: mmsA.
beta-Alanine <=> 3-Oxopropanoate. beta-Alanine + 2-Oxoglutarate <=> 3-Oxopropanoate + L-Glutamate (R00908, EC 2.6.1.19). Catalysed by 4-aminobutyrate aminotransferase: BSPP4475_17575; 4-aminobutyrate aminotransferase / (S)-3-amino-2-methylpropionate transaminase / 5-aminovalerate transaminase: gabT (BSPP4475_14470).
beta-Alanine => Pantothenate. ATP + (R)-Pantoate + beta-Alanine <=> AMP + Diphosphate + Pantothenate (R02473, EC 6.3.2.1). Catalysed by pantoate--beta-alanine ligase: panC (BSPP4475_10810).
L-Aspartate => beta-Alanine. L-Aspartate <=> beta-Alanine + CO2 (R00489, EC 4.1.1.11). Catalysed by aspartate 1-decarboxylase: BSPP4475_10805.

This pathway is beta-Alanine metabolism - Brevibacillus aydinogluensis.
KEGG pathway bayd00410
Class: Metabolism > Metabolism of other amino acids

## Modules complete in this genome
Pyrimidine degradation, uracil => beta-alanine, thymine => 3-aminoisobutanoate (M00046)
